One subsystem of Gut microbiome atlas model msp_1178, a genome-scale metabolic model of unclassified Muribaculaceae (metagenomic species pangenome msp_1178): 6 reactions.
The model file names no subsystems; reactions are grouped by the subsystem or pathway that their identifiers have in BiGG, VMH, KEGG or MetaCyc, so a group may be only a fragment of its pathway.

reaction | equation | compartment | EC | gene rule | PMID
UDPglucose:NAD+ oxidoreductase | H2O + 2 NAD + UDP-glucose → 2 NADH + 3 H+ + UDPglucuronate | cytosol | 1.1.1.22 | - | -
D-Xylose ketol-isomerase | Xylose ⇌ D-Lyxulose | cytosol | 5.3.1.5 | - | -
ATP:D-xylulose 5-phosphotransferase | ATP + D-Lyxulose → ADP + D-Xylulose5-phosphate | cytosol | 2.7.1.17 | - | -
L-Arabinose ketol-isomerase | L-Arabinose ⇌ L-Ribulose | cytosol | 5.3.1.4 | - | -
D-mannonate hydro-lyase | D-Mannonate → H2O + 2-keto-3-deoxygluconate | cytosol | 4.2.1.8 | - | -
beta-D-Glucuronoside glucuronosohydrolase | H2O + Glucuronide → Alcohol + Glucuronate | cytosol | 3.2.1.31 | - | -

Subsystem: Pentose and glucuronate interconversions